EMBL GEMs Mycobacterium gordonae DSM 44160: genome-scale metabolic model of Mycobacterium gordonae DSM 44160
Built automatically with CarveMe from the RefSeq genome (Machado et al. 2018, PMID 30192979).

The model has 1435 reactions, 1056 metabolites and 922 genes. Metabolites by compartment: cytosol 820, extracellular space 121, periplasm 115.
The model file names no subsystems; reactions are grouped by the subsystem or pathway that their identifiers have in BiGG, VMH, KEGG or MetaCyc, so a group may be only a fragment of its pathway.

Subsystems (reactions, genes):
- Exchange and demand reactions: 122, 0
- Cofactor and Prosthetic Group Biosynthesis: 112, 102
- Cell Envelope Biosynthesis: 100, 55
- Alternate Carbon Metabolism: 83, 93
- Glycerophospholipid metabolism: 81, 22
- Transport, Inner Membrane: 79, 20
- Nucleotide Salvage Pathway: 78, 66
- Transport: 66, 57
- Transport, Outer Membrane Porin: 51, 1
- Membrane Lipid Metabolism: 49, 39
- Arginine and proline metabolism: 34, 31
- Inorganic Ion Transport and Metabolism: 29, 28
- Transport, extracellular: 27, 17
- Glycolysis / Gluconeogenesis: 24, 36
- Oxidative Phosphorylation: 23, 34
- Reactions with no subsystem: 22, 18
- Methionine Metabolism: 21, 13
- Purine and Pyrimidine Biosynthesis: 20, 27
- Tyrosine, Tryptophan, and Phenylalanine Metabolism: 20, 20
- Membrane Metabolism: 19, 9
- Valine, leucine, and isoleucine metabolism: 14, 14
- Citric Acid Cycle: 14, 20
- PHAs Metabolism: 14, 2
- Threonine and Lysine Metabolism: 13, 18
- Folate Metabolism: 13, 13
- Aromatic Compounds Degradation, B Ketoadipate pathway: 12, 14
- Pyruvate metabolism: 12, 18
- Fatty Acid Metabolism: 12, 10
- Nitrogen metabolism: 11, 12
- Histidine metabolism: 10, 14
- Pentose phosphate pathway: 10, 13
- Cysteine Metabolism: 9, 18
- Redox Metabolism: 9, 12
- Aromatic Compound degradation: 9, 9
- Glycine and Serine Metabolism: 8, 12
- Anaplerotic Reactions: 8, 9
- Vitamins and Cofactor Biosynthesis: 7, 5
- Transport, Outer Membrane: 6, 1
- Alanine and Aspartate Metabolism: 6, 10
- Carbohydrates and related molecules: 6, 3
- Methylglyoxal Metabolism: 6, 7
- Lysine metabolism: 6, 3
- Fatty acid activation: 6, 12
- Lipids: 5, 5
- Sulfur metabolism: 5, 4
- Butanoate metabolism: 4, 6
- TCA cycle: 4, 7
- Polyprenyl Metabolism: 4, 1
- Glutamate metabolism: 4, 9
- Lipopolysaccharide Biosynthesis / Recycling: 4, 0
- Fatty Acid Degradation: 3, 10
- Riboflavin metabolism: 3, 4
- Nucleotide Metabolism: 3, 3
- Amino Acid Metabolism: 3, 5
- Other Amino Acid Metabolism: 3, 4
- Starch and sucrose metabolism: 3, 3
- Membrane bioenergetics: 3, 3
- Valine, leucine and isoleucine degradation: 3, 4
- Phosphate and sulfur: 3, 1
- Galactose metabolism: 3, 0
- Glyoxylate and dicarboxylate metabolism: 3, 4
- Energy Metabolism: 3, 4
- Central Metabolism: 3, 5
- NAD Metabolism: 3, 2
- Propanoate metabolism: 2, 9
- Purine synthesis: 2, 1
- Thiamine metabolism: 2, 1
- Glycerolipid metabolism: 2, 4
- Glycine, serine and threonine metabolism: 2, 2
- Alternate Carbon and Nitrogen source, Amines and Polyamines Metabolism: 2, 2
- Secondary transporters: 2, 0
- Purine metabolism: 2, 1
- Photosynthesis: 2, 1
- Glucan Metabolism: 2, 1
- Calvin cycle/Pentose phosphate pathway: 2, 1
- Glycine, serine, alanine, and threonine metabolism: 2, 2
- Channel-type facilitator: 2, 6
- Fructose and mannose metabolism: 2, 2
- Sugar Metabolism: 2, 2
- Biomass and maintenance functions: 2, 3
- Gluconeogenesis: 2, 1
- Phenylalanine metabolism: 2, 1
- Respiration: 2, 2
- Cofactor Metabolism: 2, 2
- Xylan Metabolism: 2, 1
- Benzoate degradation: 1, 2
- Urea cycle and metabolism of amino groups: 1, 1
- Aminosugars metabolism: 1, 1
- Carbohydrate Metabolism: 1, 1
- Transport of unknown mechanism: 1, 0
- IMP Biosynthesis: 1, 3
- Murein Recycling: 1, 2
- Ubiquinone Biosynthesis: 1, 1
- Cellulose Metabolism: 1, 0
- Other function: 1, 1
- Methanogenesis: 1, 3
- Pyrimidine metabolism: 1, 1
- Folate biosynthesis: 1, 0
- UTP/CTP de novo Synthesis: 1, 1
- Wood Ljungadhl Pathway: 1, 1
- Respiratory chain: 1, 2
- One carbon pool by folate: 1, 1
- Putative Transporters: 1, 0
- Glyoxylate Metabolism: 1, 1
- Glutathione metabolism: 1, 1
- Tyrosine metabolism: 1, 2
- Laminarine Metabolism: 1, 1
- Inositol phosphate metabolism: 1, 2
- 1 2 Propanediol Catabolism: 1, 1
- Inositol Metabolism: 1, 1
- Nicotinate and nicotinamide metabolism: 1, 1
- Other: 1, 0
- Nitrite metabolism: 1, 1
- Amino acids and related molecules: 1, 1
- Photorespiration/Glyoxylate Degredation: 1, 1
- CoA Biosynthesis: 1, 1
- Vitamin B6 metabolism: 1, 2
- Pyridoxine Metabolism: 1, 1
- Carbon fixation: 1, 2
- Nucleotides: 1, 2
- Oxidoreduction of electron transfer metabolites: 1, 1
- Cofactor and Prosthetic Group Metabolism: 1, 4
- Tryptophan metabolism: 1, 3
- Nucleotides and nucleic acids: 1, 0
- Aromatic Compounds Degradation, Toluene Pathway: 1, 2

Biomass reaction Biomass reaction: 0.000215957 10-Formyltetrahydrofolate + 0.497466 L-Alanine + 0.000215957 S-Adenosyl-L-methionine + 0.286451 L-Arginine + 0.233442 L-Asparagine + 0.233442 L-Aspartate + 52.4155 ATP + 0.00504062 Calcium + 0.00504062 Chloride + 0.000557809 Coenzyme A + 9.68419e-05 Co2+ + 0.129292 CTP + 0.000686609 Cu2+ + 0.0886878 L-Cysteine + 0.0253397 DATP + 0.0261638 DCTP + 0.0261638 DGTP + 0.0253397 DTTP + 0.000215957 Flavin adenine dinucleotide oxidized + 0.00650293 Fe2+ + 0.00756142 Fe3+ + 0.254849 L-Glutamine + 0.254849 L-Glutamate + 0.59329 Glycine + 0.208303 GTP + 47.0666 H2O + 0.0917461 L-Histidine + 0.281354 L-Isoleucine + 0.189029 Potassium + 0.436303 L-Leucine + 0.332324 L-Lysine + 0.148832 L-Methionine + 0.00840103 Magnesium + 0.000215957 5,10-Methylenetetrahydrofolate + 0.000669178 Mn2+ + 9.68419e-05 Menaquinol 8 + 0.00177318 Nicotinamide adenine dinucleotide + 0.000432883 Nicotinamide adenine dinucleotide phosphate + 0.179414 L-Phenylalanine + 0.214074 L-Proline + 0.000215957 Pyridoxal 5'-phosphate + 0.000215957 Riboflavin + 0.208977 L-Serine + 0.004201 Sulfate + 0.000215957 5,6,7,8-Tetrahydrofolate + 0.000215957 Thiamine diphosphate + 0.245675 L-Threonine + 0.0550478 L-Tryptophan + 0.133541 L-Tyrosine + 0.0968419 Undecaprenyl-diphospho-N-acetylmuramoyl-(N-acetylglucosamine)-L-ala-D-glu-meso-2,6-diaminopimeloyl-D-ala-D-ala + 0.139553 UTP + 0.409798 L-Valine + 0.000330231 Zinc => 52.2462 ADP + 52.2462 H+ + 52.242 Phosphate + 0.749462 Diphosphate